# DNA replication - Apteryx rowi (Okarito brown kiwi)
KEGG pathway arow03030
Organism: Apteryx rowi (Okarito brown kiwi) (Eukaryotes > Animals > Birds > Palaeognathae)
Projected from a reference pathway through KEGG orthologs, so not all of it need apply to this organism.
Class: Genetic Information Processing > Replication and repair

Genes
SSBP1 (112974701): single-stranded DNA-binding protein, mitochondrial isoform X1 [K03111]
RNASEH1 (112974059): ribonuclease H1 isoform X1 [K03469; EC 3.1.26.4]
RPA1 (112960719): replication protein A 70 kDa DNA-binding subunit isoform X1 [K07466]
PCNA (112973662): proliferating cell nuclear antigen [K04802]
DNA2 (112963149): DNA replication ATP-dependent helicase/nuclease DNA2 isoform X1 [K10742; EC 5.6.2.3, 3.1.-.-]
FEN1 (112978451): flap endonuclease 1 [K04799; EC 3.1.-.-]
LIG1 (112977338): DNA ligase 1 isoform X1 [K10747; EC 6.5.1.1, 6.5.1.6, 6.5.1.7]
POLA1 (112970732): DNA polymerase alpha catalytic subunit isoform X1 [K02320; EC 2.7.7.7]
POLA2 (112960978): DNA polymerase alpha subunit B [K02321]
PRIM1 (112961789): DNA primase small subunit [K02684; EC 2.7.7.102]
PRIM2 (112969645): DNA primase large subunit isoform X1 [K02685]
POLD2 (112971250): DNA polymerase delta subunit 2 [K02328]
POLD3 (112972588): DNA polymerase delta subunit 3 isoform X1 [K03504]
POLE (112973896): DNA polymerase epsilon catalytic subunit A [K02324; EC 2.7.7.7]
POLE2 (112961216): DNA polymerase epsilon subunit 2 isoform X1 [K02325; EC 2.7.7.7]
POLE3 (112963046): DNA polymerase epsilon subunit 3 [K02326; EC 2.7.7.7]
POLE4 (112967611): DNA polymerase epsilon subunit 4 [K03506; EC 2.7.7.7]
MCM2 (112960612): DNA replication licensing factor MCM2 [K02540; EC 5.6.2.3]
MCM3 (112965190): DNA replication licensing factor MCM3 [K02541; EC 5.6.2.3]
MCM4 (112965431): DNA replication licensing factor MCM4 isoform X1 [K02212; EC 5.6.2.3]
MCM5 (112971466): DNA replication licensing factor MCM5 [K02209; EC 5.6.2.3]
MCM6 (112977114): DNA replication licensing factor MCM6 [K02542; EC 5.6.2.3]
MCM7 (112966064): DNA replication licensing factor MCM7 [K02210; EC 5.6.2.3]
RPA2 (112971199): replication protein A 32 kDa subunit [K10739]
RPA3 (112977554): replication protein A 14 kDa subunit [K10740]
RFC1 (112975359): replication factor C subunit 1 isoform X1 [K10754]
RFC2 (112965049): replication factor C subunit 2 isoform X1 [K10755]
RFC4 (112968540): replication factor C subunit 4 isoform X1 [K10755]
RFC5 (112976785): replication factor C subunit 5 [K10756]
RFC3 (112978568): replication factor C subunit 3 isoform X1 [K10756]
RNASEH2B (112970704): ribonuclease H2 subunit B [K10744]
